Organism: Petrotoga halophila DSM 16923. Proteins placed by automatic annotation (unreviewed entries).

Sub-pathway: L-glutamate 5-semialdehyde from L-glutamate
Step 2 of 2: glutamate-5-semialdehyde dehydrogenase (EC 1.2.1.41). Genes: proA (AA81_01335, A0A2S5EK62)
  L-glutamate 5-semialdehyde + phosphate + NADP(+) = L-glutamyl 5-phosphate + NADPH + H(+) [RHEA:19541]

Sub-pathway: L-proline from L-glutamate 5-semialdehyde
Step 1 of 1: pyrroline-5-carboxylate reductase (EC 1.5.1.2). Genes: proC (AA81_01345, A0A2S5EK52)
  L-proline + NAD(+) = (S)-1-pyrroline-5-carboxylate + NADH + 2 H(+) [RHEA:14105]
  L-proline + NADP(+) = (S)-1-pyrroline-5-carboxylate + NADPH + 2 H(+) [RHEA:14109]
Step 1 of 1: pyrroline-5-carboxylate reductase (EC 1.5.1.2). Genes: proC (AA81_01360, A0A2S5EK59)
  L-proline + NADP(+) = (S)-1-pyrroline-5-carboxylate + NADPH + 2 H(+) [RHEA:14109]
  L-proline + NAD(+) = (S)-1-pyrroline-5-carboxylate + NADH + 2 H(+) [RHEA:14105]

Pathway: L-proline biosynthesis (amino-acid biosynthesis) in Petrotoga halophila DSM 16923.
